Organism: Homo sapiens
Source: HumanCyc 17.1
This pathway was predicted computationally in this organism.

Reactions in order:
1. 5-phospho-α-D-ribose 1-diphosphate + H+ + nicotinamide => diphosphate + β-nicotinamide D-ribonucleotide (EC 2.4.2.12)
   enzyme: Nicotinamide phosphoribosyltransferase, encoded by NAMPT
2. H+ + β-nicotinamide D-ribonucleotide + ATP => diphosphate + NAD+ (EC 2.7.7.1)
   enzyme: Nicotinamide mononucleotide adenylyltransferase 2, encoded by NMNAT2
   enzyme: Nicotinamide mononucleotide adenylyltransferase 1, encoded by NMNAT1
   enzyme: Nicotinamide mononucleotide adenylyltransferase 3, encoded by NMNAT3

Genes (4): NAMPT, NMNAT2, NMNAT1, NMNAT3

This is the pathway NAD biosynthesis III

Identifier: NAD-BIOSYNTHESIS-III
Synonyms: nicotinamide adenine dinucleotide biosynthesis
Pathway class: NAD Biosynthesis
Evidence: computational
